palmatine biosynthesis

Organism: Oryza sativa japonica
Source: OryzaCyc PMN 17 (computationally predicted pathway/genome database)

Reactions in order:
1. dioxygen + (S)-reticuline => H+ + hydrogen peroxide + (S)-scoulerine (EC 1.21.3.3; RETICULINE-OXIDASE-RXN)
   enzyme: reticuline oxidase, encoded by Os08g0158200, Os08g0158400, Os08g0158300, Os06g0549600, Os08g0137050, Os08g0343600, Os05g0353100
2. S-adenosyl-L-methionine + (S)-scoulerine => H+ + S-adenosyl-L-homocysteine + (S)-tetrahydrocolumbamine (EC 2.1.1.117; 2.1.1.117-RXN)
   no enzyme is linked to this step in the database
3. (S)-tetrahydrocolumbamine + dioxygen + H+ => columbamine + hydrogen peroxide (EC 1.3.3.8; RXN-8698)
   enzyme: tetrahydroberberine oxidase, encoded by Os02g0235900, Os06g0549300, Os11g0495950, Os06g0548800
4. S-adenosyl-L-methionine + columbamine => H+ + S-adenosyl-L-homocysteine + palmatine (EC 2.1.1.118; 2.1.1.118-RXN)
   no enzyme is linked to this step in the database
5. S-adenosyl-L-methionine + (S)-tetrahydrocolumbamine => H+ + S-adenosyl-L-homocysteine + (S)-tetrahydropalmatine (EC 2.1.1.89; 2.1.1.89-RXN)
   no enzyme is linked to this step in the database
   follows step 2
6. H+ + (S)-tetrahydropalmatine + dioxygen => palmatine + hydrogen peroxide (EC 1.3.3.8; RXN-8699)
   enzyme: tetrahydroberberine oxidase, encoded by Os02g0235900, Os06g0549300, Os11g0495950, Os06g0548800

Genes (11): Os08g0158200, Os08g0158400, P0498E12.108, Os06g0549600, Os08g0137050, Os08g0343600, Os05g0353100, Os02g0235900, Os06g0549300, Os11g0495950, Os06g0548800

Identifier: PWY-5470
Pathway class: Isoquinoline and Benzylisoquinoline Alkaloid Biosynthesis
